Target: Foxj1
Organism: Mus musculus (translated from human by orthology)
Identifier: Q61660
Protein name: Forkhead box protein J1

Regulation collected from pathway and interaction resources:
- Rfx3 (Transcription factor RFX3) activates Foxj1 [SIGNOR; PMID 23822649]
- Foxj1 (Forkhead box protein J1) induces transcription of Foxj1 [ExTRI, NTNU.Curated; PMID 18723525, 21504905]
- Dlx2 (Homeobox protein DLX-2) induces transcription of Foxj1 [ExTRI, NTNU.Curated; PMID 21504905]
- Lef1 (Lymphoid enhancer-binding factor 1) induces transcription of Foxj1 [ExTRI, NTNU.Curated; PMID 18723525]
- Myb induces transcription of Foxj1 [ExTRI, NTNU.Curated; PMID 24048590]
- Pitx2 (Pituitary homeobox 2) induces transcription of Foxj1 [ExTRI, NTNU.Curated, Pavlidis2021; PMID 18723525]
- Sox2 induces transcription of Foxj1 [TFactS; PMID 20011520]
- Binding partners, no direction known: Rfx2 [HINT, HuRI, IntAct; PMID 33961781, 32296183]